MapMan bin: Lipid metabolism > glycerolipid biosynthesis > phosphatidylcholine
Species: Panicum hallii
Database: MapMan bin assignment (PLAZA 5.0)
Identifier: 5.2.5
Parent bin: Lipid metabolism > glycerolipid biosynthesis
Child terms with annotated genes: Lipid metabolism > glycerolipid biosynthesis > phosphatidylcholine > phospho-base N-methyltransferase (3); Lipid metabolism > glycerolipid biosynthesis > phosphatidylcholine > phosphotidyl-base N-methyltransferase (1); Lipid metabolism > glycerolipid biosynthesis > phosphatidylcholine > CTP:phosphorylcholine cytidylyltransferase (3); Lipid metabolism > glycerolipid biosynthesis > phosphatidylcholine > aminoalcohol phosphotransferase (3); Lipid metabolism > glycerolipid biosynthesis > phosphatidylcholine > choline homeostasis (6); Lipid metabolism > glycerolipid biosynthesis > phosphatidylcholine > acyl-CoA:lysophosphatidylcholine acyltransferase (1); Lipid metabolism > glycerolipid biosynthesis > phosphatidylcholine > phosphatidylcholine:diacylglycerol cholinephosphotransferase (PDCT) (1)

Lipid metabolism > glycerolipid biosynthesis > phosphatidylcholine > phospho-base N-methyltransferase (3):
- Pahal.5G195100
- Pahal.5G195000
- Pahal.3G193400

Lipid metabolism > glycerolipid biosynthesis > phosphatidylcholine > phosphotidyl-base N-methyltransferase (1):
Pahal.1G304500

Lipid metabolism > glycerolipid biosynthesis > phosphatidylcholine > CTP:phosphorylcholine cytidylyltransferase (3):
- Pahal.1G053300
- Pahal.6G042500
- Pahal.9G367300

Lipid metabolism > glycerolipid biosynthesis > phosphatidylcholine > aminoalcohol phosphotransferase (3):
- Pahal.1G014650
- Pahal.2G279800
- Pahal.4G288600

Lipid metabolism > glycerolipid biosynthesis > phosphatidylcholine > choline homeostasis (6):
Pahal.3G200500, Pahal.5G181100, Pahal.5G178300, Pahal.5G499600, Pahal.1G093000, Pahal.5G255500

Lipid metabolism > glycerolipid biosynthesis > phosphatidylcholine > acyl-CoA:lysophosphatidylcholine acyltransferase (1):
- Pahal.1G345900

Lipid metabolism > glycerolipid biosynthesis > phosphatidylcholine > phosphatidylcholine:diacylglycerol cholinephosphotransferase (PDCT) (1):
Pahal.4G088000
